Organism: Durio zibethinus
Source: MapMan bin assignment (PLAZA 5.0)

Proteome (221):
Duzib041G0669, Duzib052G0296, Duzib052G0410, Duzib052G0415, Duzib052G0541, Duzib052G0718, Duzib068G0055, Duzib068G0219, Duzib068G0421, Duzib068G0429, Duzib068G0636, Duzib068G0801, Duzib068G0916, Duzib068G0956, Duzib068G1227, Duzib068G1267, Duzib068G1334, Duzib084G0252, Duzib084G0354, Duzib084G0554, Duzib084G0840, Duzib084G0893, Duzib084G0896, Duzib084G1082, Duzib084G1446,
Duzib093G0334, Duzib093G0481, Duzib093G0483, Duzib093G0505, Duzib093G0622, Duzib093G0906, Duzib093G1328, Duzib093G1685, Duzib093G1815, Duzib093G1904, Duzib093G2050, Duzib106G0106, Duzib106G0158, Duzib106G0199, Duzib106G0536, Duzib106G0641, Duzib106G0904, Duzib106G0953, Duzib106G1020, Duzib106G1118, Duzib106G1188, Duzib106G1643, Duzib106G1954, Duzib114G0066, Duzib114G0377,
Duzib114G0519, Duzib114G0724, Duzib114G0962, Duzib116G0451, Duzib128G0246, Duzib128G0327, Duzib128G0417, Duzib128G0494, Duzib128G0711, Duzib128G0825, Duzib128G0852, Duzib128G0873, Duzib128G0882, Duzib128G1141, Duzib128G1315, Duzib128G1322, Duzib128G1539, Duzib128G1564, Duzib128G1758, Duzib128G1877, Duzib128G1935, Duzib128G2067, Duzib132G0294, Duzib132G1152, Duzib133G0005,
Duzib133G0087, Duzib133G0245, Duzib133G0269, Duzib133G0498, Duzib133G0602, Duzib133G0698, Duzib133G0721, Duzib133G0770, Duzib133G1262, Duzib133G1358, Duzib133G1457, Duzib133G1501, Duzib138G0026, Duzib138G0036, Duzib138G0063, Duzib138G0259, Duzib138G0555, Duzib138G0616, Duzib138G0716, Duzib138G1031, Duzib138G1143, Duzib138G1271, Duzib138G1279, Duzib138G1493, Duzib138G1687,
Duzib138G1729, Duzib138G1832, Duzib138G1846, Duzib147G0107, Duzib147G0543, Duzib147G1663, Duzib150G0170, Duzib150G0220, Duzib150G0230, Duzib150G0280, Duzib150G0328, Duzib150G0358, Duzib150G0904, Duzib150G0915, Duzib150G0996, Duzib150G1374, Duzib151G0048, Duzib151G0167, Duzib151G0168, Duzib151G0633, Duzib151G0967, Duzib151G1117, Duzib151G1193, Duzib160G0217, Duzib160G0289,
Duzib160G0391, Duzib160G0469, Duzib160G0742, Duzib168G0158, Duzib168G0277, Duzib168G0308, Duzib168G0362, Duzib168G0658, Duzib168G1122, Duzib168G1129, Duzib168G1235, Duzib168G1249, Duzib168G1316, Duzib168G1326, Duzib168G1348, Duzib168G1371, Duzib168G1514, Duzib168G1583, Duzib168G1862, Duzib168G2000, Duzib170G0008, Duzib170G0258, Duzib170G0267, Duzib170G0303, Duzib170G0477,
Duzib170G0664, Duzib170G0906, Duzib170G1044, Duzib177G0289, Duzib177G1038, Duzib187G0203, Duzib187G0739, Duzib187G0788, Duzib187G0963, Duzib187G0972, Duzib187G1026, Duzib187G1051, Duzib187G1142, Duzib187G1385, Duzib187G1620, Duzib192G0237, Duzib192G0688, Duzib192G0719, Duzib192G0814, Duzib192G0832, Duzib192G0879, Duzib205G0236, Duzib205G0416, Duzib205G0477, Duzib205G0490,
Duzib205G0544, Duzib205G0688, Duzib205G0911, Duzib205G1170, Duzib205G1261, Duzib205G1582, Duzib205G1940, Duzib205G2045, Duzib211G0094, Duzib211G0200, Duzib211G0238, Duzib211G0429, Duzib211G0523, Duzib211G0613, Duzib211G0669, Duzib211G0700, Duzib212G0002, Duzib212G0047, Duzib212G0371, Duzib212G0850, Duzib212G1024, Duzib235G0304, Duzib235G0373, Duzib235G0811, Duzib235G0971,
Duzib235G0995, Duzib235G1048, Duzib235G1546, Duzib248G0203, Duzib248G0241, Duzib248G0254, Duzib248G0293, Duzib248G0362, Duzib251G0442, Duzib251G0650, Duzib251G0916, Duzib264G0270, Duzib264G0344, Duzib264G0480, Duzib264G1105, Duzib264G1232, Duzib268G0400, Duzib268G1156, Duzib268G1505, Duzib268G1604, Duzib268G1657

Processome (52):
Duzib041G0013, Duzib068G0683, Duzib084G0641, Duzib084G0667, Duzib084G0802, Duzib093G0849, Duzib093G1068, Duzib093G1319, Duzib093G1950, Duzib106G0255, Duzib106G1809, Duzib114G0268, Duzib114G0457, Duzib114G1037, Duzib116G0940, Duzib128G0393, Duzib128G0937, Duzib128G1105, Duzib128G1222, Duzib132G0664, Duzib132G0964, Duzib133G0229, Duzib133G1322, Duzib133G1442, Duzib138G0203,
Duzib138G1284, Duzib138G1363, Duzib138G1754, Duzib138G1907, Duzib147G0165, Duzib147G0307, Duzib147G1214, Duzib147G1693, Duzib150G1332, Duzib160G0390, Duzib168G1518, Duzib168G1815, Duzib168G2376, Duzib170G0594, Duzib187G0134, Duzib187G1075, Duzib187G1880, Duzib205G0010, Duzib205G0501, Duzib213G0026, Duzib213G0349, Duzib213G0752, Duzib235G1111, Duzib248G1379, Duzib264G0156,
Duzib264G0191, Duzib264G0885

MapMan bin: Protein biosynthesis > ribosome biogenesis > large ribosomal subunit (LSU)
Identifier: 17.1.2
Parent bin: Protein biosynthesis > ribosome biogenesis
Child terms with annotated genes: Protein biosynthesis > ribosome biogenesis > large ribosomal subunit (LSU) > LSU proteome (221); Protein biosynthesis > ribosome biogenesis > large ribosomal subunit (LSU) > LSU processome (52)
